Organism: Gossypium lobatum. Proteins placed by automatic annotation (unreviewed entries).

Member: serine C-palmitoyltransferase (EC 2.3.1.50). Genes: Golob_008574 (A0A7J8MGB3)
  L-serine + hexadecanoyl-CoA + H(+) = 3-oxosphinganine + CO2 + CoA [RHEA:14761]
Other members. Genes: Golob_009442 (A0A7J8MIT1), Golob_005556 (A0A7J8MTI0)

Pathway: sphingolipid metabolism (lipid metabolism) in Gossypium lobatum.
